(R)-pantothenate biosynthesis in Thermoanaerobacterium thermosaccharolyticum DSM 571

Class: Cofactor biosynthesis. Proteins placed by automatic annotation (unreviewed entries).

Sub-pathway: (R)-pantoate from 3-methyl-2-oxobutanoate
Step 1 of 2: 3-methyl-2-oxobutanoate hydroxymethyltransferase (EC 2.1.2.11). Genes: panB (Tthe_2222, D9TS20)
  (6R)-5,10-methylene-5,6,7,8-tetrahydrofolate + 3-methyl-2-oxobutanoate + H2O = 2-dehydropantoate + (6S)-5,6,7,8-tetrahydrofolate [RHEA:11824]

Sub-pathway: beta-alanine from L-aspartate
Step 1 of 1: aspartate 1-decarboxylase (EC 4.1.1.11). Genes: panD (Tthe_2224, D9TS22)
  L-aspartate + H(+) = beta-alanine + CO2 [RHEA:19497]

Sub-pathway: (R)-pantothenate from (R)-pantoate and beta-alanine
Step 1 of 1: pantoate--beta-alanine ligase (AMP-forming) (EC 6.3.2.1). Genes: panC (Tthe_2223, D9TS21)
  (R)-pantoate + beta-alanine + ATP = (R)-pantothenate + AMP + diphosphate + H(+) [RHEA:10912]
